Carbohydrate-active enzymes of one genome, by CAZy family (locus or protein name [GenBank protein]).
Glycoside Hydrolases (GH) in 155 proteins; GlycosylTransferases (GT) in 54 proteins; Polysaccharide Lyases (PL) in 4 proteins; Carbohydrate Esterases (CE) in 20 proteins; Carbohydrate-Binding Modules (CBM) in 42 proteins

GH2 (7): Back11_57910 [BBH24446.1]; Back11_44030 [BBH23058.1]; Back11_36580 [BBH22313.1]; Back11_37560 [BBH22411.1]; Back11_54510 [BBH24106.1]; Back11_51260 (LacZ) [BBH23781.1]; Back11_30750 [BBH21730.1]
GH3 (7): Back11_51400 [BBH23795.1]; Back11_45700 [BBH23225.1]; Back11_43170 [BBH22972.1]; Back11_32290 (BglX) [BBH21884.1]; Back11_16860 [BBH20341.1]; Back11_20250 [BBH20680.1]; Back11_02280 [BBH18883.1]
GH4 (6): Back11_42300 (CelF) [BBH22885.1]; Back11_51240 [BBH23779.1]; Back11_38950 [BBH22550.1]; Back11_04490 (MelA) [BBH19104.1]; Back11_04860 [BBH19141.1]; Back11_19070 [BBH20562.1]
GH8 (1): Back11_59690 [BBH24624.1]
GH10 (2): Back11_43320 [BBH22987.1]; Back11_43310 [BBH22986.1]
GH13 (3): Back11_54170 (Gtfa_2) [BBH24072.1]; Back11_20120 (MalL) [BBH20667.1]; Back11_18820 (Gtfa_1) [BBH20537.1]
GH15 (1): Back11_09280 [BBH19583.1]
GH18 (7): Back11_60410 [BBH24696.1]; Back11_56690 [BBH24324.1]; Back11_57500 [BBH24405.1]; Back11_07080 [BBH19363.1]; Back11_33280 [BBH21983.1]; Back11_11020 [BBH19757.1]; Back11_18510 [BBH20506.1]
GH18+CE4+GT2 (1): Back11_41380 [BBH22793.1]
GH20 (3): Back11_62980 (fragment) [BBH24953.1]; Back11_30530 [BBH21708.1]; Back11_19830 [BBH20638.1]
GH23 (2): Back11_03150 [BBH18970.1]; Back11_26020 [BBH21257.1]
GH25 (2): Back11_11890 [BBH19844.1]; Back11_12200 [BBH19875.1]
GH26 (1): Back11_35610 (fragment) [BBH22216.1]
GH28 (1): Back11_34370 [BBH22092.1]
GH29 (5): Back11_51270 (Fuc1) [BBH23782.1]; Back11_37700 [BBH22425.1]; Back11_33310 [BBH21986.1]; Back11_02230 [BBH18878.1]; Back11_33320 [BBH21987.1]
GH30 (2): Back11_28580 [BBH21513.1]; Back11_20240 [BBH20679.1]
GH31 (1): Back11_33660 [BBH22021.1]
GH32 (4): Back11_55530 [BBH24208.1]; Back11_55420 [BBH24197.1]; Back11_55540 (CscA) [BBH24209.1]; Back11_27570 (LevB) [BBH21412.1]
GH35 (1): Back11_01380 [BBH18793.1]
GH36 (5): Back11_55350 [BBH24190.1]; Back11_02100 [BBH18865.1]; Back11_04360 (fragment) [BBH19091.1]; Back11_15520 [BBH20207.1]; Back11_33780 [BBH22033.1]
GH38 (7): Back11_50120 [BBH23667.1]; Back11_51160 [BBH23771.1]; Back11_02290 [BBH18884.1]; Back11_34600 [BBH22115.1]; Back11_05060 [BBH19161.1]; Back11_32890 [BBH21944.1]; Back11_17540 [BBH20409.1]
GH39 (3): Back11_58990 [BBH24554.1]; Back11_16260 [BBH20281.1]; Back11_31780 [BBH21833.1]
GH42 (5): Back11_36540 (fragment) [BBH22309.1]; Back11_54500 [BBH24105.1]; Back11_34850 [BBH22140.1]; Back11_20180 [BBH20673.1]; Back11_30730 [BBH21728.1]
GH43 (1): Back11_15540 [BBH20209.1]
GH43+CBM91 (1): Back11_08390 (XynD) [BBH19494.1]
GH51 (1): Back11_41280 (AbfA) [BBH22783.1]
GH57+GT4 (1): Back11_14620 [BBH20117.1]
GH63 (1): Back11_37620 [BBH22417.1]
GH68 (1): Back11_27580 (SacB) [BBH21413.1]
GH73 (2): Back11_22780 [BBH20933.1]; Back11_18200 [BBH20475.1]
GH78 (6): Back11_49790 [BBH23634.1]; Back11_59580 [BBH24613.1]; Back11_57210 [BBH24376.1]; Back11_40770 (RamA) [BBH22732.1]; Back11_16310 [BBH20286.1]; Back11_28960 [BBH21551.1]
GH84 (1): Back11_32710 [BBH21926.1]
GH88 (1): Back11_14810 [BBH20136.1]
GH94 (1): Back11_49620 [BBH23617.1]
GH95 (1): Back11_33440 [BBH21999.1]
GH106 (3): Back11_63670 [BBH25022.1]; Back11_63850 (fragment) [BBH25040.1]; Back11_07780 [BBH19433.1]
GH109 (6): Back11_50370 [BBH23692.1]; Back11_36880 (Naga_2) [BBH22343.1]; Back11_55990 (Naga_3) [BBH24254.1]; Back11_59410 (Naga_4) [BBH24596.1]; Back11_08650 [BBH19520.1]; Back11_32650 (Naga_1) [BBH21920.1]
GH110 (1): Back11_37480 [BBH22403.1]
GH111 (1): Back11_40920 [BBH22747.1]
GH116 (1): Back11_01040 [BBH18759.1]
GH117 (1): Back11_45560 [BBH23211.1]
GH123 (3): Back11_55030 [BBH24158.1]; Back11_64100 [BBH25065.1]; Back11_14880 [BBH20143.1]
GH123+CBM9+CBM9 (1): Back11_30520 [BBH21707.1]
GH125 (1): Back11_32910 [BBH21946.1]
GH130 (1): Back11_56070 [BBH24262.1]
GH136 (5): Back11_36530 [BBH22308.1]; Back11_28980 [BBH21553.1]; Back11_07770 [BBH19432.1]; Back11_15460 [BBH20201.1]; Back11_04950 [BBH19150.1]
GH140 (1): Back11_34510 [BBH22106.1]
GH141 (1): Back11_08330 [BBH19488.1]
GH151 (7): Back11_48760 (fragment) [BBH23531.1]; Back11_48350 [BBH23490.1]; Back11_44160 [BBH23071.1]; Back11_48770 (fragment) [BBH23532.1]; Back11_48850 [BBH23540.1]; Back11_54260 (fragment) [BBH24081.1]; Back11_43560 [BBH23011.1]
GH167 (1): Back11_59000 [BBH24555.1]
GH185 (3): Back11_10970 [BBH19752.1]; Back11_59640 [BBH24619.1]; Back11_29000 [BBH21555.1]
GHnc (4): Back11_59540 [BBH24609.1]; Back11_15720 [BBH20227.1]; Back11_03440 [BBH18999.1]; Back11_50350 [BBH23690.1]
GT1 (2): Back11_43220 (CpsF) (fragment) [BBH22977.1]; Back11_43210 (fragment) [BBH22976.1]
GT2 (15): Back11_61560 [BBH24811.1]; Back11_61660 [BBH24821.1]; Back11_35830 [BBH22238.1]; Back11_52640 [BBH23919.1]; Back11_52010 [BBH23856.1]; Back11_52590 [BBH23914.1]; Back11_52570 [BBH23912.1]; Back11_20900 (YkcC) [BBH20745.1]; Back11_00480 [BBH18703.1]; Back11_24380 [BBH21093.1]; Back11_00320 [BBH18687.1]; Back11_24400 [BBH21095.1]; Back11_00270 [BBH18682.1]; Back11_15070 (YwdF) [BBH20162.1]; Back11_00290 (fragment) [BBH18684.1]
GT4 (16): Back11_61650 [BBH24820.1]; Back11_43250 [BBH22980.1]; Back11_63380 [BBH24993.1]; Back11_43260 [BBH22981.1]; Back11_63560 [BBH25011.1]; Back11_37050 [BBH22360.1]; Back11_43240 [BBH22979.1]; Back11_23040 [BBH20959.1]; Back11_24320 (CotsA) [BBH21087.1]; Back11_09090 (EpsF) [BBH19564.1]; Back11_09120 [BBH19567.1]; Back11_24300 [BBH21085.1]; Back11_24390 [BBH21094.1]; Back11_09140 [BBH19569.1]; Back11_07100 [BBH19365.1]; Back11_33940 [BBH22049.1]
GT5 (1): Back11_09270 (GlgA) [BBH19582.1]
GT26 (3): Back11_57040 [BBH24359.1]; Back11_52320 (TagA) [BBH23887.1]; Back11_31790 (WecG) [BBH21834.1]
GT28 (5): Back11_40960 (Ugtp_2) [BBH22751.1]; Back11_59250 (Murg2) [BBH24580.1]; Back11_10860 (Ugtp_1) [BBH19741.1]; Back11_32040 [BBH21859.1]; Back11_25660 (Murg1) [BBH21221.1]
GT51 (4): Back11_45200 [BBH23175.1]; Back11_11230 (PbpF) [BBH19778.1]; Back11_19370 [BBH20592.1]; Back11_09590 [BBH19614.1]
GT84+GH189+GH94 (1): Back11_36760 [BBH22331.1]
GT119 (4): Back11_25670 (SpovE) [BBH21222.1]; Back11_06010 (FtsW) [BBH19256.1]; Back11_09690 [BBH19624.1]; Back11_08720 [BBH19527.1]
GTnc (1): Back11_31820 [BBH21837.1]
PL8 (1): Back11_31770 [BBH21832.1]
PL8+CBM96+CBM96 (1): Back11_31760 [BBH21831.1]
PL21 (1): Back11_14860 [BBH20141.1]
CE4 (8): Back11_42590 [BBH22914.1]; Back11_42910 [BBH22946.1]; Back11_50060 [BBH23661.1]; Back11_39820 [BBH22637.1]; Back11_53800 (PdaB) [BBH24035.1]; Back11_21670 (YlxY) [BBH20822.1]; Back11_30510 [BBH21706.1]; Back11_27770 [BBH21432.1]
CE7 (2): Back11_05030 (Axe1_1) [BBH19158.1]; Back11_30500 (Axe1_2) [BBH21705.1]
CE9 (4): Back11_38200 [BBH22475.1]; Back11_28130 [BBH21468.1]; Back11_14470 [BBH20102.1]; Back11_05040 [BBH19159.1]
CE14 (4): Back11_23050 (YpjG) [BBH20960.1]; Back11_19690 (fragment) [BBH20624.1]; Back11_10720 (fragment) [BBH19727.1]; Back11_27170 [BBH21372.1]
CE20 (1): Back11_34480 [BBH22103.1]
CBM4+GH148 (1): Back11_11870 [BBH19842.1]
CBM9+GH136 (1): Back11_36550 [BBH22310.1]
CBM22 (1): Back11_11000 [BBH19755.1]
CBM32+CBM32 (1): Back11_55690 [BBH24224.1]
CBM32+CBM32+CBM32 (1): Back11_44170 [BBH23072.1]
CBM32+CBM32+CBM32+CBM32 (1): Back11_49700 [BBH23625.1]
CBM32+CBM32+GH141 (1): Back11_55900 [BBH24245.1]
CBM48+GH13 (1): Back11_09240 (GlgB) [BBH19579.1]
CBM50 (5): Back11_47590 [BBH23414.1]; Back11_30650 [BBH21720.1]; Back11_30600 (YocH) [BBH21715.1]; Back11_11780 [BBH19833.1]; Back11_12070 [BBH19862.1]
CBM50+CBM50 (2): Back11_06180 [BBH19273.1]; Back11_04540 [BBH19109.1]
CBM54 (6): Back11_45660 [BBH23221.1]; Back11_47970 [BBH23452.1]; Back11_36920 [BBH22347.1]; Back11_43410 [BBH22996.1]; Back11_01420 [BBH18797.1]; Back11_33790 [BBH22034.1]
CBM54+CBM16+GH163 (1): Back11_02120 (fragment) [BBH18867.1]
CBM54+CBM22+GH163 (1): Back11_28990 [BBH21554.1]
CBM54+GHnc (4): Back11_59630 [BBH24618.1]; Back11_55980 [BBH24253.1]; Back11_55720 [BBH24227.1]; Back11_27430 [BBH21398.1]
CBM54+PL21 (1): Back11_01560 [BBH18811.1]
CBM66+GH136+CBMnc (1): Back11_37510 [BBH22406.1]
CBM67+GH78 (6): Back11_54380 [BBH24093.1]; Back11_49780 [BBH23633.1]; Back11_43890 [BBH23044.1]; Back11_34840 [BBH22139.1]; Back11_00780 [BBH18733.1]; Back11_34660 [BBH22121.1]
CBMnc (1): Back11_10760 [BBH19731.1]

The entry described above is Paenibacillus baekrokdamisoli KCTC 33723.